Organism: Rhodospirillum centenum SW. Proteins placed by automatic annotation (unreviewed entries).

Sub-pathway: isocitrate from oxaloacetate
Step 1 of 2: citrate synthase (unknown stereospecificity) (EC 2.3.3.16); citrate (Si)-synthase (EC 2.3.3.1). Genes: gltA (RC1_1192, B6IST5)
  oxaloacetate + acetyl-CoA + H2O = citrate + CoA + H(+) [RHEA:16845]
Step 1 of 2: citrate synthase (unknown stereospecificity) (EC 2.3.3.16); citrate (Si)-synthase (EC 2.3.3.1); 2-methylcitrate synthase (EC 2.3.3.5). Genes: prpC (RC1_3805, B6IXX4)
  oxaloacetate + acetyl-CoA + H2O = citrate + CoA + H(+) [RHEA:16845]
  propanoyl-CoA + oxaloacetate + H2O = (2S,3S)-2-methylcitrate + CoA + H(+) [RHEA:23780]
Step 2 of 2: aconitate hydratase (EC 4.2.1.3); 2-methylisocitrate dehydratase (EC 4.2.1.99). Genes: acnA (RC1_3363, B6IWP9)
  citrate = D-threo-isocitrate [RHEA:10336]
  (2S,3R)-3-hydroxybutane-1,2,3-tricarboxylate = 2-methyl-cis-aconitate + H2O [RHEA:17941]

Sub-pathway: succinate from succinyl-CoA (ligase route)
Step 1 of 1: succinate--CoA ligase (ADP-forming) (EC 6.2.1.5); succinate--CoA ligase (GDP-forming) (EC 6.2.1.4). Genes: sucD (RC1_2188, B6IP73)
  succinate + ATP + CoA = succinyl-CoA + ADP + phosphate [RHEA:17661]
  GTP + succinate + CoA = succinyl-CoA + GDP + phosphate [RHEA:22120]

Sub-pathway: fumarate from succinate (eukaryal route)
Step 1 of 1: succinate dehydrogenase (EC 1.3.5.1). Genes: sdhA (RC1_3941, B6IYA9), sdhB (RC1_3942, B6IYB0)
  a quinone + succinate = fumarate + a quinol [RHEA:40523]

Sub-pathway: (S)-malate from fumarate
Step 1 of 1: fumarate hydratase (EC 4.2.1.2). Genes: fumC (RC1_1865, B6INS7)
  (S)-malate = fumarate + H2O [RHEA:12460]

Not placed at a step:
Other members. Genes: sdhD (RC1_3940, B6IYA8)

Pathway: tricarboxylic acid cycle (carbohydrate metabolism) in Rhodospirillum centenum SW.
